A KEGG organism pathway
Organism: Geobacillus subterraneus (Prokaryotes > Bacteria > Bacilli > Geobacillus)
Derived from the reference map by orthology, which does not show that the pathway is active here.

Reactions:
- L-Methionine => S-Adenosyl-L-methionine. Orthophosphate + Diphosphate + S-Adenosyl-L-methionine <=> ATP + L-Methionine + H2O (R00177, EC 2.5.1.6). Catalysed by S-adenosylmethionine synthetase: GS3922_02015.
- cis-beta-D-Glucosyl-2-hydroxycinnamate => cis-2-Hydroxycinnamate. cis-beta-D-Glucosyl-2-hydroxycinnamate + H2O <=> cis-2-Hydroxycinnamate + D-Glucose (R04998, EC 3.2.1.21). Catalysed by beta-glucosidase: GS3922_06725.
- 3-Dehydroshikimate => 3,5-Dehydroshikimate. 3-Dehydroshikimate + NADP+ <=> 3,5-Dehydroshikimate + NADPH + H+ (R12885, EC 1.1.1.25). Catalysed by shikimate dehydrogenase: GS3922_03540.

The pathway described above: Biosynthesis of various plant secondary metabolites - Geobacillus subterraneus
KEGG pathway gsr00999
Class: Metabolism > Biosynthesis of other secondary metabolites
